# beta-Lactam resistance - Corynebacterium fournieri
KEGG pathway cfou01501
Organism: Corynebacterium fournieri (Prokaryotes > Bacteria > Actinomycetota > Corynebacterium)
Genes are placed on KEGG's reference pathway by orthology. The organism may not use every step.
Class: Human Diseases > Drug resistance: antimicrobial

The beta-lactam antibiotics are the most widely used group of antibiotics, which exert their effect by interfering with the structural crosslinking of peptidoglycans in bacterial cell walls. Over the past decades, a rapid increase in the number of beta-lactam-resistant clinical isolates is observed. Bacterial resistance to beta-lactam antibiotics can be achieved by any of the following strategies: producing inactivating enzymes called beta-lactamases, altering the beta-lactam targets of penicillin-binding proteins (PBPs), reducing transport of beta-lactams into the periplasmic space via changes in porins, and using the mechanisms for exclusion of beta-lactams by way of efflux pumps. Resistance may result from intrinsic properties of organisms, through gene mutations, and through plasmid- and transposon-specified genes.

Interactions and regulation (reference wiring, genes placed by orthology):
- Key: -> activation, -| inhibition, => induced expression, =| repressed expression, --- binding, -+- dissociation, ..> indirect effect, -/- lost interaction, ... state change.
- beta-Lactam antibiotics -| pbpB

Genes:
- nagZ (CFOUR_10155): Beta-hexosaminidase [K01207; EC 3.2.1.52]
- pbpB (CFOUR_07590): Penicillin-binding protein PbpB [K03587; EC 3.4.16.4]
